Cell division > cell cycle organisation > sister chromatid separation > spindle assembly checkpoint machinery > checkpoint protein (MAD1)
Lotus japonicus, MapMan bin assignment (MapMan store resource 543)

Identifier: 13.2.5.5.3
Parent bin: Cell division > cell cycle organisation > sister chromatid separation > spindle assembly checkpoint machinery

Genes assigned to this bin (1):
- lotjagi4g1v0001500
